L-tyrosine biosynthesis in Peribacillus saganii

Class: Amino-acid biosynthesis. Proteins placed by automatic annotation (unreviewed entries).

Sub-pathway: (4-hydroxyphenyl)pyruvate from prephenate (NAD(+) route)
Step 1 of 1: prephenate dehydrogenase (EC 1.3.1.12). Genes: D0469_12190 (A0A372LMG8)
  prephenate + NAD(+) = 3-(4-hydroxyphenyl)pyruvate + CO2 + NADH [RHEA:13869]
